A KEGG organism pathway
Organism: Paraconexibacter sp. AEG42_29 (Prokaryotes > Bacteria > Actinomycetota > Paraconexibacter)
The steps and any description are KEGG's general ones. This genome's genes are matched to them by orthology.
Only part of this genome's gene assignments is listed here.

## Reaction sequence 1 (genes listed for only part of it)
Step 1: beta-D-Glucose 6-phosphate => D-Glucono-1,5-lactone 6-phosphate. beta-D-Glucose 6-phosphate + NADP+ <=> D-Glucono-1,5-lactone 6-phosphate + NADPH + H+ (R02736, EC 1.1.1.363, 1.1.1.49). Catalysed by glucose-6-phosphate 1-dehydrogenase: zwf2_1 (DSM112329_01880), zwf2_2 (DSM112329_04044). Alternatively: beta-D-Glucose 6-phosphate + NAD+ <=> D-Glucono-1,5-lactone 6-phosphate + NADH + H+ (R10907, EC 1.1.1.363). Catalysed by glucose-6-phosphate 1-dehydrogenase: zwf2_1, zwf2_2.
Step 2: D-Glucono-1,5-lactone 6-phosphate => 6-Phospho-D-gluconate. Reaction R02035.
Step 3: 6-Phospho-D-gluconate => D-Ribulose 5-phosphate. Reaction R01528 or R10221.
Step 4: D-Ribulose 5-phosphate <=> D-Xylulose 5-phosphate. Reaction R01529.
Step 5: From the product of step 3: D-Ribulose 5-phosphate <=> D-Ribose 5-phosphate. D-Ribose 5-phosphate <=> D-Ribulose 5-phosphate (R01056, EC 5.3.1.6). Catalysed by ribose 5-phosphate isomerase B: rpiB_1 (DSM112329_01586), lacB (DSM112329_02713), rpiB_2 (DSM112329_04040).
Step 6: D-Ribose 5-phosphate + D-Xylulose 5-phosphate <=> Sedoheptulose 7-phosphate + D-Glyceraldehyde 3-phosphate. Sedoheptulose 7-phosphate + D-Glyceraldehyde 3-phosphate <=> D-Ribose 5-phosphate + D-Xylulose 5-phosphate (R01641, EC 2.2.1.1). Catalysed by transketolase: tkt (DSM112329_00133).
Step 7: Sedoheptulose 7-phosphate + D-Glyceraldehyde 3-phosphate <=> D-Erythrose 4-phosphate + D-Fructose 6-phosphate (R08575, EC 2.2.1.2). Catalysed by transaldolase: tal (DSM112329_04041).
Step 8: D-Erythrose 4-phosphate + D-Xylulose 5-phosphate <=> D-Fructose 6-phosphate + D-Glyceraldehyde 3-phosphate. D-Fructose 6-phosphate + D-Glyceraldehyde 3-phosphate <=> D-Erythrose 4-phosphate + D-Xylulose 5-phosphate (R01067, EC 2.2.1.1). Catalysed by transketolase: tkt.
Step 9: D-Fructose 6-phosphate <=> alpha-D-Glucose 6-phosphate. alpha-D-Glucose 6-phosphate <=> D-Fructose 6-phosphate (R13199, EC 5.3.1.9). Catalysed by glucose-6-phosphate isomerase: DSM112329_04042.
Step 10: alpha-D-Glucose 6-phosphate <=> beta-D-Glucose 6-phosphate (R02739, EC 5.3.1.9). Catalysed by glucose-6-phosphate isomerase: DSM112329_04042.

## Further reactions
- D-Fructose 6-phosphate => D-Fructose 1,6-bisphosphate. ATP + D-Fructose 6-phosphate <=> ADP + D-Fructose 1,6-bisphosphate (R00756, EC 2.7.1.11). Catalysed by ATP-dependent phosphofructokinase / diphosphate-dependent phosphofructokinase: pfp (DSM112329_01466).
- D-Fructose 1,6-bisphosphate <=> D-Glyceraldehyde 3-phosphate. D-Fructose 1,6-bisphosphate <=> Glycerone phosphate + D-Glyceraldehyde 3-phosphate (R01068, EC 4.1.2.13). Catalysed by fructose-bisphosphate aldolase, class I: fbaB (DSM112329_04319).
- D-Ribose 5-phosphate <=> 5-Phospho-alpha-D-ribose 1-diphosphate. ATP + D-Ribose 5-phosphate <=> AMP + 5-Phospho-alpha-D-ribose 1-diphosphate (R01049, EC 2.7.6.1). Catalysed by ribose-phosphate pyrophosphokinase: prs (DSM112329_04343).
- D-Fructose 6-phosphate <=> D-Fructose 1,6-bisphosphate. Diphosphate + D-Fructose 6-phosphate <=> Orthophosphate + D-Fructose 1,6-bisphosphate (R00764, EC 2.7.1.90). Catalysed by ATP-dependent phosphofructokinase / diphosphate-dependent phosphofructokinase: pfp.
- D-Fructose 1,6-bisphosphate => D-Fructose 6-phosphate. D-Fructose 1,6-bisphosphate + H2O <=> D-Fructose 6-phosphate + Orthophosphate (R00762, EC 3.1.3.11). Catalysed by fructose-1,6-bisphosphatase II: glpX (DSM112329_04031).
- alpha-D-Glucose 6-phosphate <=> beta-D-Fructose 6-phosphate (R02740, EC 5.3.1.9). Catalysed by glucose-6-phosphate isomerase: DSM112329_04042.
- D-Gluconic acid => 6-Phospho-D-gluconate. ATP + D-Gluconic acid <=> ADP + 6-Phospho-D-gluconate (R01737, EC 2.7.1.12). Catalysed by gluconokinase: xylB_2 (DSM112329_01881).
- alpha-D-Ribose 1-phosphate <=> D-Ribose 5-phosphate (R01057, EC 5.4.2.7). Catalysed by phosphopentomutase: deoB (DSM112329_03043).
- 2-Deoxy-D-ribose 1-phosphate <=> 2-Deoxy-D-ribose 5-phosphate (R02749, EC 5.4.2.7). Catalysed by phosphopentomutase: deoB.
- 2-Deoxy-D-ribose 5-phosphate <=> D-Glyceraldehyde 3-phosphate. 2-Deoxy-D-ribose 5-phosphate <=> D-Glyceraldehyde 3-phosphate + Acetaldehyde (R01066, EC 4.1.2.4). Catalysed by deoxyribose-phosphate aldolase: deoC (DSM112329_01565).

This pathway is Pentose phosphate pathway - Paraconexibacter sp. AEG42_29.
KEGG pathway parq00030
Class: Metabolism > Carbohydrate metabolism

## Modules complete in this genome
- PRPP biosynthesis, ribose-5P => PRPP (M00005)
